L-proline biosynthesis in Alienimonas californiensis

Class: Amino-acid biosynthesis. Proteins placed by automatic annotation (unreviewed entries).

Sub-pathway: L-glutamate 5-semialdehyde from L-glutamate
Step 1 of 2: glutamate 5-kinase (EC 2.7.2.11). Genes: proB (CA12_22500, A0A517P9V6)
  L-glutamate + ATP = L-glutamyl 5-phosphate + ADP [RHEA:14877]
Step 2 of 2: glutamate-5-semialdehyde dehydrogenase (EC 1.2.1.41). Genes: proA (CA12_41830, A0A517PFB2)
  L-glutamate 5-semialdehyde + phosphate + NADP(+) = L-glutamyl 5-phosphate + NADPH + H(+) [RHEA:19541]

Sub-pathway: L-proline from L-glutamate 5-semialdehyde
Step 1 of 1: pyrroline-5-carboxylate reductase (EC 1.5.1.2). Genes: proC (CA12_31670, A0A517PCI0)
  L-proline + NAD(+) = (S)-1-pyrroline-5-carboxylate + NADH + 2 H(+) [RHEA:14105]
  L-proline + NADP(+) = (S)-1-pyrroline-5-carboxylate + NADPH + 2 H(+) [RHEA:14109]
